Galactose metabolism in Pediococcus acidilactici ERR2221293
Subsystem of AGORA2 Pediococcus acidilactici ERR2221293, a genome-scale metabolic model of Pediococcus acidilactici ERR2221293, version 2.01. It holds 8 reactions and 12 genes.
Reactions are grouped by the subsystem they have in other AGORA2 strains.

1. galactose-6-phosphate isomerase, EC 5.3.1.26
   6-Phospho-D-galactose <-> D-Tagatose 6-phosphate  (cytoplasm)
   Genes: ERR2221293.contigs.RAST.CDS.261 or ERR2221293.contigs.RAST.CDS.260

2. b-galactosidase, EC 3.2.1.23
   H2O + Lactose -> D-Galactose + D-glucose  (cytoplasm)
   Genes: ERR2221293.contigs.RAST.CDS.1570 or ERR2221293.contigs.RAST.CDS.1569

3. Galactokinase, EC 2.7.1.6
   ATP + D-Galactose -> ADP + D-galactopyranose 1-phosphate + H+  (cytoplasm)
   Genes: ERR2221293.contigs.RAST.CDS.1571 or ERR2221293.contigs.RAST.CDS.281

4. Galactose-1-Phosphate Uridylyltransferase, EC 2.7.7.10, 2.7.7.64
   D-galactopyranose 1-phosphate + H+ + UTP <-> Diphosphate + UDP-D-galactose(2-)  (cytoplasm)
   Genes: ERR2221293.contigs.RAST.CDS.1573

5. UDPglucose 4-Epimerase, EC 5.1.3.2
   UDPglucose <-> UDP-D-galactose(2-)  (cytoplasm)
   Genes: ERR2221293.contigs.RAST.CDS.1452 or ERR2221293.contigs.RAST.CDS.1572

6. UDPglucose-Hexose-1-Phosphate Uridylyltransferase, EC 2.7.7.12
   D-galactopyranose 1-phosphate + UDPglucose <-> D-Glucose 1-phosphate + UDP-D-galactose(2-)  (cytoplasm)

7. UTP-Glucose-1-Phosphate Uridylyltransferase, EC 2.7.7.9
   D-Glucose 1-phosphate + H+ + UTP <-> Diphosphate + UDPglucose  (cytoplasm)
   Genes: ERR2221293.contigs.RAST.CDS.602

8. Tagatose-bisphosphate aldolase, EC 4.1.2.40
   D-Tagatose 1,6-biphosphate <-> Dihydroxyacetone phosphate + Glyceraldehyde 3-phosphate  (cytoplasm)
   Genes: ERR2221293.contigs.RAST.CDS.227 or ERR2221293.contigs.RAST.CDS.259